Organism: Lentzea albidocapillata. Proteins placed by automatic annotation (unreviewed entries).

Sub-pathway: glycine from L-serine
Step 1 of 1: glycine hydroxymethyltransferase (EC 2.1.2.1). Genes: glyA (SAMN05660733_03979, A0A1W2EFL1), glyA (SAMN05660733_04439, A0A1W2ERW4)
  (6R)-5,10-methylene-5,6,7,8-tetrahydrofolate + glycine + H2O = (6S)-5,6,7,8-tetrahydrofolate + L-serine [RHEA:15481]

Pathway: glycine biosynthesis (amino-acid biosynthesis) in Lentzea albidocapillata.
